Organism: Cyanidioschyzon merolae
Source: MapMan bin assignment (Mercator4 X4, Ensembl Plants 39)

Genes assigned to this bin (1):
- CYME_CME073C (ATP-dependent RNA helicase p47)

MapMan bin: RNA processing > messenger ribonucleoprotein particle (mRNP) > mRNP export > TREX/THO mRNP trafficking complex > UAP56 helicase component
Identifier: 16.9.1.1.3
Parent bin: RNA processing > messenger ribonucleoprotein particle (mRNP) > mRNP export > TREX/THO mRNP trafficking complex
